Purine Nucleoside Phosphorylase Deficiency (SMP0120756, PW122017)

Organism: Rattus norvegicus
Category: Metabolite Pathway / Disease
Propagated by homology from SMP0000210

Summary:
Purine nucleoside phosphorylase deficiency (Nucleoside phosphorylase; Immunodeficiency) is a rare disease causing severe immunodeficiency. The disease is caused by a mutation in the enzyme purine nucleoside phosphorylase. The enzyme is necessary for purine breakdown. The mutation causes deoxy-GTP (dGTP) to accumulate which causes T-cell toxicity. The disease results in accumulation of guanosine, inosine, and uric acid in serum; and orotic acid in some cases in the urine. Symptoms include anemia, ataxia, hypotonia, lymphopenia, mental retardation, and tremor or twitching.

Reactions and transport:
1. Adenosine triphosphate + Guanosine diphosphate <=> Adenosine diphosphate + Guanosine triphosphate; catalyst: Nucleoside diphosphate kinase 6 (Nme6); EC 2.7.4.6; in Cytoplasm
2. Guanosine triphosphate + Water => Guanosine diphosphate + Phosphate; catalyst: Ectonucleoside triphosphate diphosphohydrolase 8 (Entpd8); EC 3.6.1.5; in Cell Membrane
3. Adenosine monophosphate + Adenosine triphosphate => 2 Adenosine diphosphate; catalyst: Adenylate kinase isoenzyme 1 (Ak1); in Cytoplasm
4. Water + Diguanosine tetraphosphate => Guanosine monophosphate + Guanosine triphosphate; catalyst: Bis(5'-nucleosyl)-tetraphosphatase [asymmetrical] (Nudt2); EC 3.6.1.17; in Cytoplasm
5. Guanosine monophosphate + Adenosine triphosphate <=> Adenosine diphosphate + Guanosine diphosphate; catalyst: Guanylate kinase 1, isoform CRA_b (Guk1); EC 2.7.4.8; in Cytoplasm
6. Guanosine monophosphate + Pyrophosphate <=> Phosphoribosyl pyrophosphate + Guanine; catalyst: Adenine phosphoribosyltransferase (Aprt), Hypoxanthine-guanine phosphoribosyltransferase (Hprt1); EC 2.4.2.7; in Cytoplasm
7. Water + Guanine => Ammonia + Xanthine; catalyst: Guanine deaminase (Gda); EC 3.5.4.3; in Cytoplasm
8. Xanthine + Water + NAD => NADH + Uric acid; catalyst: Xanthine dehydrogenase/oxidase (Xdh); in Peroxisome
9. Guanosine monophosphate + Water => Guanosine + Phosphoric acid; catalyst: Cytosolic purine 5'-nucleotidase (Nt5dc2); EC 3.1.3.5; in Cytoplasm
10. Guanosine + Phosphate <=> Ribose 1-phosphate + Guanine; catalyst: Purine nucleoside phosphorylase (Pnp); EC 2.4.2.1; in Cytoplasm
11. Water + Guanosine diphosphate => Phosphate + Guanosine monophosphate; catalyst: Ectonucleoside triphosphate diphosphohydrolase 5 (Entpd5); in Endoplasmic Reticulum Membrane
12. Adenosine diphosphate ribose + Water => Adenosine monophosphate + D-Ribose 5-phosphate; catalyst: ADP-sugar pyrophosphatase (Nudt5); in Cytoplasm
13. Adenosine triphosphate + D-Ribose 5-phosphate <=> Adenosine monophosphate + Phosphoribosyl pyrophosphate; catalyst: Ribose-phosphate pyrophosphokinase 3 (Prps1); EC 2.7.6.1; in Cytoplasm
14. Glycine + 5-Phosphoribosylamine + Adenosine triphosphate => Adenosine diphosphate + Phosphate + Glycineamideribotide; catalyst: Trifunctional purine biosynthetic protein adenosine-3 (Gart); in Cytoplasm
15. 10-Formyltetrahydrofolate + Glycineamideribotide => 5'-Phosphoribosyl-N-formylglycinamide + Tetrahydrofolic acid; catalyst: Trifunctional purine biosynthetic protein adenosine-3 (Gart); in Cytoplasm
16. 5-amino-1-(5-phospho-D-ribosyl)imidazole-4-carboxylate <=> 5-Aminoimidazole ribonucleotide + Carbon dioxide; catalyst: Multifunctional protein ADE2 (Paics); in Cytoplasm
17. L-Aspartic acid + 5-amino-1-(5-phospho-D-ribosyl)imidazole-4-carboxylate + Adenosine triphosphate <=> SAICAR + Adenosine diphosphate + Phosphoric acid; catalyst: Multifunctional protein ADE2 (Paics); in Cytoplasm
18. SAICAR <=> Fumaric acid + AICAR; catalyst: Adenylosuccinate lyase (Adsl); EC 4.3.2.2; in Cytoplasm
19. AICAR + 10-Formyltetrahydrofolate <=> Tetrahydrofolic acid + Phosphoribosyl formamidocarboxamide; catalyst: Bifunctional purine biosynthesis protein PURH (Atic); in Cytoplasm
20. AICAR + Pyrophosphate <=> 5-Aminoimidazole-4-carboxamide + Phosphoribosyl pyrophosphate; catalyst: Adenine phosphoribosyltransferase (Aprt); EC 2.4.2.7; in Cytoplasm
21. Water + Guanosine triphosphate => Guanosine monophosphate + Pyrophosphate; catalyst: Inosine triphosphate pyrophosphatase (Itpa); EC 3.6.1.19; in Cytoplasm
22. Adenosine monophosphate + Water <=> Inosinic acid + Ammonia; catalyst: AMP deaminase 1 (Ampd1); EC 3.5.4.6; in Cytoplasm
23. Inosinic acid + Water <=> Phosphoribosyl formamidocarboxamide; catalyst: Bifunctional purine biosynthesis protein PURH (Atic); in Cytoplasm
24. Inosinic acid + Water + NAD => NADH + Xanthylic acid; catalyst: Inosine-5'-monophosphate dehydrogenase 1 (Impdh1); EC 1.1.1.205; in Cytoplasm
25. Adenosine triphosphate + Ammonia + Xanthylic acid => Adenosine monophosphate + Guanosine monophosphate + Pyrophosphate; catalyst: GMP synthase [glutamine-hydrolyzing] (Gmps); EC 6.3.5.2; in Cytoplasm
26. Water + Xanthylic acid => Xanthosine + Phosphate; catalyst: Cytosolic purine 5'-nucleotidase (Nt5dc2); EC 3.1.3.5; in Cytoplasm
27. Xanthosine + Phosphate <=> Ribose 1-phosphate + Xanthine; catalyst: Purine nucleoside phosphorylase (Pnp); EC 2.4.2.1; in Cytoplasm
28. Xanthylic acid + Pyrophosphate <=> Phosphoribosyl pyrophosphate + Xanthine; catalyst: Hypoxanthine-guanine phosphoribosyltransferase (Hprt1); EC 2.4.2.8; in Cytoplasm
29. Inosinic acid + Ammonia + NADP <=> Guanosine monophosphate + NADPH; catalyst: GMP reductase 1 (Gmpr); EC 1.7.1.7; in Cytoplasm
30. Inosinic acid + Water => Inosine + Phosphate; catalyst: Cytosolic purine 5'-nucleotidase (Nt5dc2); EC 3.1.3.5; in Cytoplasm
31. Inosine + Phosphate <=> Ribose 1-phosphate + Hypoxanthine; catalyst: Purine nucleoside phosphorylase (Pnp); EC 2.4.2.1; in Cytoplasm
32. Hypoxanthine + Oxygen + Water => Xanthine + Hydrogen peroxide; catalyst: Xanthine dehydrogenase/oxidase (Xdh); in Peroxisome
33. Inosinic acid + Pyrophosphate <=> Hypoxanthine + Phosphoribosyl pyrophosphate; catalyst: Hypoxanthine-guanine phosphoribosyltransferase (Hprt1); EC 2.4.2.8; in Cytoplasm
34. L-Aspartic acid + Inosinic acid + Guanosine triphosphate <=> Adenylsuccinic acid + Phosphate + Guanosine diphosphate; catalyst: Adenylosuccinate synthetase isozyme 2 (Adss2); EC 6.3.4.4; in Cytoplasm
35. Adenylsuccinic acid <=> Fumaric acid + Adenosine monophosphate; catalyst: Adenylosuccinate lyase (Adsl); EC 4.3.2.2; in Cytoplasm
36. Water + Adenosine => Inosine + Ammonia; catalyst: Adenosine deaminase (Ada); EC 3.5.4.4; in Cytoplasm
37. Adenosine + Phosphate <=> Ribose 1-phosphate + Adenine; catalyst: Purine nucleoside phosphorylase (Pnp); EC 2.4.2.1; in Cytoplasm
38. Adenosine monophosphate + Pyrophosphate <=> Phosphoribosyl pyrophosphate + Adenine; catalyst: Adenine phosphoribosyltransferase (Aprt); EC 2.4.2.7; in Cytoplasm
39. Water + Adenosine diphosphate <=> Adenosine monophosphate + Phosphoric acid; catalyst: Ectonucleoside triphosphate diphosphohydrolase 5 (Entpd5); in Endoplasmic Reticulum Membrane
40. Adenosine triphosphate + Water => Adenosine diphosphate + Phosphoric acid; catalyst: ATPase family AAA domain-containing protein 1 (Atad1); EC 3.6.1.3; in Peroxisome
41. Adenosine triphosphate => cAMP + Pyrophosphate; in Cytoplasm
42. Water + cAMP => Adenosine monophosphate; catalyst: cAMP-specific 3',5'-cyclic phosphodiesterase 4D (Pde4d); EC 3.1.4.53; in Cytoplasm
43. Deoxyadenosine monophosphate + Adenosine triphosphate <=> Adenosine diphosphate + dADP; catalyst: Adenylate kinase isoenzyme 1 (Ak1); in Cytoplasm
44. Adenosine triphosphate + dADP <=> Deoxyadenosine triphosphate + Adenosine diphosphate; catalyst: Nucleoside diphosphate kinase 6 (Nme6); EC 2.7.4.6; in Cytoplasm
45. dADP + Thioredoxin (Txn1) + Water <=> Adenosine diphosphate + Thioredoxin (Txn1); catalyst: Ribonucleoside-diphosphate reductase 1 (Rrm1, Rrm2); EC 1.17.4.1; in Cytosol
46. dADP + Phosphate => Deoxyadenosine triphosphate + Water; catalyst: Ectonucleoside triphosphate diphosphohydrolase 5 (Entpd5); in Endoplasmic Reticulum
47. Deoxyadenosine monophosphate + Water <=> Deoxyadenosine + Phosphoric acid; catalyst: Cytosolic purine 5'-nucleotidase (Nt5dc2); EC 3.1.3.5; in Cytoplasm
48. Deoxyadenosine + Phosphate <=> Deoxyribose 1-phosphate + Adenine; catalyst: Purine nucleoside phosphorylase (Pnp); EC 2.4.2.1; in Cytoplasm
49. Deoxyadenosine + Water <=> Deoxyinosine + Ammonia; catalyst: Adenosine deaminase (Ada); EC 3.5.4.4; in Cytoplasm
50. Deoxyinosine + Phosphate <=> Deoxyribose 1-phosphate + Hypoxanthine; catalyst: Purine nucleoside phosphorylase (Pnp); EC 2.4.2.1; in Cytoplasm
51. Guanosine triphosphate => Guanosine 2',3'-cyclic phosphate + Pyrophosphate; catalyst: Guanylate cyclase (Gucy1b1, Gucy1a2); EC 4.6.1.2; in Cytoplasm
52. Water + Guanosine 2',3'-cyclic phosphate => Guanosine monophosphate; catalyst: cAMP and cAMP-inhibited cGMP 3',5'-cyclic phosphodiesterase 10A (Pde10a); in Cytoplasm
53. dGDP + Thioredoxin (Txn1) + Water <=> Guanosine diphosphate + Thioredoxin (Txn1); catalyst: Ribonucleoside-diphosphate reductase 1 (Rrm1, Rrm2); EC 1.17.4.1; in Cytosol
54. Water + Adenosine triphosphate + 5'-Phosphoribosyl-N-formylglycinamide + L-Glutamine => L-Glutamic acid + Adenosine diphosphate + Phosphoric acid + Phosphoribosylformylglycineamidine; catalyst: Phosphoribosylformylglycinamidine synthase; EC 6.3.5.3; in Cytoplasm
55. 5-Phosphoribosylamine + L-Glutamic acid + Pyrophosphate <=> Water + Phosphoribosyl pyrophosphate + L-Glutamine; catalyst: Amidophosphoribosyltransferase (Ppat); EC 2.4.2.14; in Cytoplasm
56. Adenosine triphosphate + Phosphoribosylformylglycineamidine => Phosphate + Adenosine diphosphate + 5-Aminoimidazole ribonucleotide; catalyst: Trifunctional purine biosynthetic protein adenosine-3 (Gart); in Cytosol
57. Adenosine triphosphate + dGDP => dGTP + Adenosine diphosphate; catalyst: Nucleoside diphosphate kinase 6 (Nme6); EC 2.7.4.6; in Cytoplasm
58. 2'-Deoxyguanosine 5'-monophosphate + Adenosine triphosphate <=> Adenosine diphosphate + dGDP; catalyst: Guanylate kinase 1, isoform CRA_b (Guk1); EC 2.7.4.8; in Cytoplasm
59. 2'-Deoxyguanosine 5'-monophosphate + Water <=> Deoxyguanosine + Phosphate; catalyst: Cytosolic purine 5'-nucleotidase (Nt5dc2); EC 3.1.3.5; in Cytoplasm
60. Adenosine triphosphate + Deoxyguanosine <=> Adenosine diphosphate + 2'-Deoxyguanosine 5'-monophosphate; catalyst: Deoxyguanosine kinase (Dck); EC 2.7.1.113; in Mitochondrion
61. Deoxyguanosine + Phosphate <=> Deoxyribose 1-phosphate + Guanine; catalyst: Purine nucleoside phosphorylase (Pnp); EC 2.4.2.1; in Cytoplasm
62. IDP + Water => Inosinic acid + Phosphate; catalyst: Ectonucleoside triphosphate diphosphohydrolase 8 (Entpd8); EC 3.6.1.5; in Cytoplasm
63. Water + Inosine triphosphate => Inosinic acid + Pyrophosphate; catalyst: Inosine triphosphate pyrophosphatase (Itpa); EC 3.6.1.19; in Cytoplasm
64. IDP + Adenosine triphosphate <=> Inosine triphosphate + Adenosine diphosphate; catalyst: Nucleoside diphosphate kinase 6 (Nme6); EC 2.7.4.6; in Cytoplasm
65. Water + Inosine triphosphate => IDP + Phosphate; catalyst: Ectonucleoside triphosphate diphosphohydrolase 8 (Entpd8); EC 3.6.1.5; in Cytoplasm

Linked pathways:
Pentose Phosphate Pathway (SMP0000031) via Phosphoribosyl pyrophosphate

Proteins:
Ectonucleoside triphosphate diphosphohydrolase 8 (Entpd8, Q5DRK1); Guanylate kinase 1, isoform CRA_b (Guk1, Q71RR7); 5'-nucleotidase domain-containing protein 2 (Nt5dc2, Q5M7U9); Deoxycytidine kinase (Dck, P48769); Adenine phosphoribosyltransferase (Aprt, P36972); Purine nucleoside phosphorylase (Pnp, A6KEC5); Hypoxanthine-guanine phosphoribosyltransferase (Hprt1, Q62926); Guanine deaminase (Gda, Q9WTT6); ADP-sugar pyrophosphatase (Nudt5, Q6AY63); Bis(5'-nucleosyl)-tetraphosphatase [asymmetrical] (Nudt2, Q6PEC0); Ectonucleoside triphosphate diphosphohydrolase 5 (Entpd5, Q6P6S9); Nucleoside diphosphate kinase 6 (Nme6, O88426); GMP synthase [glutamine-hydrolyzing] (Gmps, Q4V7C6); Amidophosphoribosyltransferase (Ppat, P35433); Thioredoxin (Txn1, P11232); Ribonucleoside-diphosphate reductase (Rrm1, Q5U2Q5); Ribonucleoside-diphosphate reductase subunit M2 (Rrm2, Q4KLN6); Adenylosuccinate synthetase isozyme 2 (Adss2, D4AEP0); AMP deaminase 1 (Ampd1, Q6LDJ4); ATPase family AAA domain-containing protein 1 (Atad1, B3STU2); Adenosine deaminase (Ada, Q920P6); Adenylate kinase isoenzyme 1 (Ak1, Q9JJN3); cAMP-specific 3',5'-cyclic phosphodiesterase 4D (Pde4d, Q8CG06); Xanthine dehydrogenase/oxidase (Xdh, Q63157); Guanylate cyclase soluble subunit alpha-2 (Gucy1a2, Q54A43); Guanylate cyclase soluble subunit beta-1 (Gucy1b1, Q8CH88); cAMP and cAMP-inhibited cGMP 3',5'-cyclic phosphodiesterase 10A (Pde10a, Q9QYJ5); Ribose-phosphate pyrophosphokinase 1 (Prps1, Q5M8A4); Phosphoribosylformylglycinamidine synthase; Multifunctional protein ADE2 (Paics, P51583); Trifunctional purine biosynthetic protein adenosine-3 (Gart, G3V918); Inosine triphosphate pyrophosphatase (Itpa, D3ZW55); Bifunctional purine biosynthesis protein PURH (Atic, Q6IN16); GMP reductase 1 (Gmpr, Q9Z244); Inosine-5'-monophosphate dehydrogenase 1 (Impdh1, D3ZLZ7); Adenylosuccinate lyase (Adsl, D3ZW08)

Metabolites:
10-Formyltetrahydrofolate; 2'-Deoxyguanosine 5'-monophosphate; 5'-Phosphoribosyl-N-formylglycinamide; 5-Aminoimidazole ribonucleotide; 5-Aminoimidazole-4-carboxamide; 5-Phosphoribosylamine; 5-amino-1-(5-phospho-D-ribosyl)imidazole-4-carboxylate; AICAR; Adenine; Adenosine; Adenosine diphosphate; Adenosine diphosphate ribose; Adenosine monophosphate; Adenosine triphosphate; Adenylsuccinic acid; Ammonia; Carbon dioxide; D-Ribose 5-phosphate; Deoxyadenosine; Deoxyadenosine monophosphate; Deoxyadenosine triphosphate; Deoxyguanosine; Deoxyinosine; Deoxyribose 1-phosphate; Diguanosine tetraphosphate; Fumaric acid; Glycine; Glycineamideribotide; Guanine; Guanosine; Guanosine 2',3'-cyclic phosphate; Guanosine diphosphate; Guanosine monophosphate; Guanosine triphosphate; Hydrogen peroxide; Hypoxanthine; IDP; Inosine; Inosine triphosphate; Inosinic acid; L-Aspartic acid; L-Glutamic acid; L-Glutamine; NAD; NADH; NADP; NADPH; Oxygen; Phosphate; Phosphoribosyl formamidocarboxamide; Phosphoribosyl pyrophosphate; Phosphoribosylformylglycineamidine; Phosphoric acid; Pyrophosphate; Ribose 1-phosphate; SAICAR; Tetrahydrofolic acid; Uric acid; Water; Xanthine; Xanthosine; Xanthylic acid; cAMP; dADP; dGDP; dGTP

References:
PMID 1931007, PMID 15489334, PMID 10453732, PMID 17095758, PMID 15632090, PMID 15326124, PMID 7821805, PMID 22673903, PMID 8112572, PMID 19343716, PMID 1783384, PMID 1781355, PMID 1373820, PMID 2822704, PMID 2555779, PMID 2154494